# beta-Alanine metabolism - Staphylococcus agnetis
KEGG pathway sagq00410
Organism: Staphylococcus agnetis (Prokaryotes > Bacteria > Bacilli > Staphylococcus)
Genes are placed on KEGG's reference pathway by orthology. The organism may not use every step.
Class: Metabolism > Metabolism of other amino acids

Reactions
3-Oxopropanoate => Acetyl-CoA. 3-Oxopropanoate + CoA + NAD+ <=> Acetyl-CoA + CO2 + NADH + H+ (R00705, EC 1.2.1.18, 1.2.1.27). Catalysed by malonate-semialdehyde dehydrogenase (acetylating) / methylmalonate-semialdehyde dehydrogenase: EP23_08700.
3-Oxopropanoate => Acetyl-CoA. 3-Oxopropanoate + CoA + NADP+ <=> Acetyl-CoA + CO2 + NADPH + H+ (R00706, EC 1.2.1.18). Catalysed by malonate-semialdehyde dehydrogenase (acetylating) / methylmalonate-semialdehyde dehydrogenase: EP23_08700.
beta-Alanine => Pantothenate. ATP + (R)-Pantoate + beta-Alanine <=> AMP + Diphosphate + Pantothenate (R02473, EC 6.3.2.1). Catalysed by pantoate--beta-alanine ligase: EP23_10595.
L-Aspartate => beta-Alanine. L-Aspartate <=> beta-Alanine + CO2 (R00489, EC 4.1.1.11). Catalysed by aspartate 1-decarboxylase: EP23_10600.
3-Aminopropanal => beta-Alanine. 3-Aminopropanal + NAD+ + H2O <=> beta-Alanine + NADH + H+ (R00904, EC 1.2.1.3). Catalysed by aldehyde dehydrogenase (NAD+): EP23_06400, EP23_07730.
4-Aminobutyraldehyde => 4-Aminobutanoate. 4-Aminobutyraldehyde + NAD+ + H2O <=> 4-Aminobutanoate + NADH + H+ (R02549, EC 1.2.1.3). Catalysed by aldehyde dehydrogenase (NAD+): EP23_06400, EP23_07730.
